Organism: Convivina intestini. Proteins placed by automatic annotation (unreviewed entries).

Member: UTP--glucose-1-phosphate uridylyltransferase (EC 2.7.7.9). Genes: C7384_10592 (A0A2U1D948)
  alpha-D-glucose 1-phosphate + UTP + H(+) = UDP-alpha-D-glucose + diphosphate [RHEA:19889]

Pathway: nucleotide-sugar metabolism (carbohydrate metabolism) in Convivina intestini.
